A KEGG organism pathway
Organism: Myotis lucifugus (little brown bat) (Eukaryotes > Animals > Mammals > Chiroptera)
Projected from a reference pathway through KEGG orthologs, so not all of it need apply to this organism.

## Reactions
- OPC8-CoA => trans-2-Enoyl-OPC8-CoA. OPC8-CoA + FAD <=> trans-2-Enoyl-OPC8-CoA + FADH2 (R07888, EC 1.3.3.6). Catalysed by acyl-CoA oxidase: ACOX1 (102426347).
- 3-Oxo-OPC8-CoA => OPC6-CoA. OPC6-CoA + Acetyl-CoA <=> CoA + 3-Oxo-OPC8-CoA (R07891, EC 2.3.1.16). Catalysed by acetyl-CoA acyltransferase 1: ACAA1 (102425698).
- OPC6-CoA => trans-2-Enoyl-OPC6-CoA. OPC6-CoA + FAD <=> trans-2-Enoyl-OPC6-CoA + FADH2 (R07892, EC 1.3.3.6). Catalysed by acyl-CoA oxidase: ACOX1.
- 3-Oxo-OPC6-CoA => OPC4-CoA. OPC4-CoA + Acetyl-CoA <=> CoA + 3-Oxo-OPC6-CoA (R07895, EC 2.3.1.16). Catalysed by acetyl-CoA acyltransferase 1: ACAA1.
- OPC4-CoA => trans-2-Enoyl-OPC4-CoA. OPC4-CoA + FAD <=> trans-2-Enoyl-OPC4-CoA + FADH2 (R07896, EC 1.3.3.6). Catalysed by acyl-CoA oxidase: ACOX1.
- 3-Oxo-OPC4-CoA => (+)-7-Isojasmonic acid CoA. (+)-7-Isojasmonic acid CoA + Acetyl-CoA <=> CoA + 3-Oxo-OPC4-CoA (R07899, EC 2.3.1.16). Catalysed by acetyl-CoA acyltransferase 1: ACAA1.
- (9Z,12Z,15Z)-Octadecatrienoic acid => Stearidonic acid. (9Z,12Z,15Z)-Octadecatrienoic acid + Reduced acceptor + Oxygen <=> Stearidonic acid + Acceptor + 2 H2O (R07861, EC 1.14.19.-). Catalysed by acyl-CoA 6-desaturase (Delta-6 desaturase): 102433969.
- Phosphatidylcholine => (9Z,12Z,15Z)-Octadecatrienoic acid. Phosphatidylcholine + H2O <=> 1-Acyl-sn-glycero-3-phosphocholine + (9Z,12Z,15Z)-Octadecatrienoic acid (R07859, EC 3.1.1.4). Catalysed by secretory phospholipase A2: 102417707, PLA2G12B (102419823), PLA2G10 (102425307), 102427037, 102427352, PLA2G1B (102427359), 102427659, PLA2G2D (102427978), PLA2G2F (102428297), PLA2G12A (102429635), PLA2G2E (102430532), PLA2G5 (102431173), PLA2G2C (102431800), PLA2G3 (102441692); phospholipase B1, membrane-associated: PLB1 (102426259); cytosolic phospholipase A2: 102419721, PLA2G4D (102420552), PLA2G4E (102422494), PLA2G4F (102422798), PLA2G4A (102424085); calcium-independent phospholipase A2: PLA2G6 (102428839); HRAS-like suppressor 3: 102418973, 102419292, 102440971, 111823011, 111824419.
- Phosphatidylcholine => (9Z,12Z,15Z)-Octadecatrienoic acid. Phosphatidylcholine + H2O <=> 2-Acyl-sn-glycero-3-phosphocholine + (9Z,12Z,15Z)-Octadecatrienoic acid (R07860, EC 3.1.1.32). Catalysed by HRAS-like suppressor 3: 102418973, 102419292, 102440971, 111823011, 111824419.

## Compounds on the reference map, across all species
Phosphatidylcholine; (9S,13S,15Z)-12-Oxophyto-10,15-dienoate; (9Z,15Z)-(13S)-12,13-Epoxyoctadeca-9,11,15-trienoic acid; (9S,13S,15Z)-12-Oxo-10,11-dihydrophyto-15-enoate; 13(S)-HPOT; (9Z,12Z,15Z)-Octadecatrienoic acid; (-)-Jasmonic acid; 3-Hexenol; Methyl jasmonate; Stearidonic acid; Traumatic acid; Traumatin; 3-Hexenal; 12-Oxo-9(Z)-dodecenoic acid; 13(S)-HOT; (+)-7-Isojasmonic acid; (+)-7-Isomethyljasmonate; Etherolenic acid; Colnelenic acid; 9(S)-HPOT; 9-Oxononanoic acid; 3,6-Nonadienal; 9,10-EOT; 10-OPDA; 9(S)-HOT; OPC8-CoA; trans-2-Enoyl-OPC8-CoA; 3-Oxo-OPC8-CoA; OPC6-CoA; trans-2-Enoyl-OPC6-CoA; 3-Oxo-OPC6-CoA; OPC4-CoA; trans-2-Enoyl-OPC4-CoA; 3-Oxo-OPC4-CoA; (+)-7-Isojasmonic acid CoA; 2(R)-HPOT; 2(R)-HOT; Heptadecatrienal; Norlinolenic acid; Volicitin; 17-Hydroxylinolenic acid; (3Z)-Hex-3-en-1-yl acetate; 9-Hydroxy-12-oxo-10(E),15(Z)-octadecadienoic acid; 9-Hydroxy-12-oxo-15(Z)-octadecenoic acid

The pathway described above: alpha-Linolenic acid metabolism - Myotis lucifugus (little brown bat)
KEGG pathway mlf00592
Class: Metabolism > Lipid metabolism
